S-adenosyl-L-methionine biosynthesis in Pseudomonas guineae

Class: Amino-acid biosynthesis. Proteins placed by automatic annotation (unreviewed entries).

Sub-pathway: S-adenosyl-L-methionine from L-methionine
Step 1 of 1: methionine adenosyltransferase (EC 2.5.1.6). Genes: metK (SAMN05216206_1119, A0A1I3ETA5)
  L-methionine + ATP + H2O = S-adenosyl-L-methionine + phosphate + diphosphate [RHEA:21080]
